# Lipid metabolism > lipid degradation > fatty acid degradation > alternative beta-oxidation > monofunctionial hydroxyacyl-CoA dehydrogenase

Organism: Dioscorea dumetorum
Source: MapMan bin assignment (PLAZA 5.0)

Genes assigned to this bin (2):
- DDU524G0273
- DDU857G0025

Identifier: 5.7.3.3.2
Parent bin: Lipid metabolism > lipid degradation > fatty acid degradation > alternative beta-oxidation
